# Redox homeostasis > low-molecular-weight scavengers > tocopherol biosynthesis > gamma-tocopherol methyltransferase (VTE4/TMT)

Organism: Chondrus crispus
Source: MapMan bin assignment (Mercator4 X4, Ensembl Plants 39)

Genes assigned to this bin (1):
- CHC_T00000837001 (hypothetical protein)

Identifier: 10.3.2.6
Parent bin: Redox homeostasis > low-molecular-weight scavengers > tocopherol biosynthesis
